Coenzyme F0 biosynthesis in Halogeometricum borinquense DSM 11551

Class: Cofactor biosynthesis. Proteins placed by automatic annotation (unreviewed entries).

Member: 7,8-didemethyl-8-hydroxy-5-deazariboflavin synthase (EC 4.3.1.32). Genes: cofG (Hbor_06390, E4NN09)
  5-amino-5-(4-hydroxybenzyl)-6-(D-ribitylimino)-5,6-dihydrouracil + S-adenosyl-L-methionine = 7,8-didemethyl-8-hydroxy-5-deazariboflavin + 5'-deoxyadenosine + L-methionine + NH4(+) + H(+) [RHEA:55204]
